Organism: Thermoleophilum album YS-3, genome GCF_028867705.1 (Actinomycetota); 9 of 18 orthologous groups of one pathway present.

- Pgi, Glucose-6-phosphate isomerase (COG0166; EC 5.3.1.9): JDY09_RS02580 (WP_274717442.1, 361 aa), JDY09_RS06675 (WP_274716149.1, 916 aa)
  alpha-D-glucose 6-phosphate = beta-D-fructose 6-phosphate
- PfkA, 6-phosphofructokinase, ATP- or PPi-dependent (COG0205; EC 2.7.1.11;EC 2.7.1.90): JDY09_RS06030 (WP_274716026.1, 343 aa)
  beta-D-fructose 6-phosphate + ATP = beta-D-fructose 1,6-bisphosphate + ADP + H(+); beta-D-fructose 6-phosphate + diphosphate = beta-D-fructose 1,6-bisphosphate + phosphate + H(+)
- RbsK, 6-phosphofructokinase, ribokinase family (COG0524; EC 2.7.1.11): JDY09_RS00790 (WP_274716916.1, 314 aa), JDY09_RS01820 (WP_274717282.1, 276 aa)
  beta-D-fructose 6-phosphate + ATP = beta-D-fructose 1,6-bisphosphate + ADP + H(+)
- TpiA, Triosephosphate isomerase (COG0149; EC 5.3.1.1): JDY09_RS02920 (WP_274717517.1, 255 aa)
  D-glyceraldehyde 3-phosphate = dihydroxyacetone phosphate
- GapA, Glyceraldehyde-3-phosphate dehydrogenase (COG0057; EC 1.2.1.12): JDY09_RS02910 (WP_274717515.1, 339 aa)
  D-glyceraldehyde 3-phosphate + phosphate + NAD(+) = (2R)-3-phospho-glyceroyl phosphate + NADH + H(+)
- Pgk, 3-phosphoglycerate kinase (COG0126; EC 2.7.2.3): JDY09_RS02915 (WP_274717516.1, 414 aa)
  (2R)-3-phosphoglycerate + ATP = (2R)-3-phospho-glyceroyl phosphate + ADP
- GpmI, Phosphoglycerate mutase, BPG-independent (COG0696; EC 5.4.2.12): JDY09_RS02925 (WP_274717518.1, 509 aa)
  (2R)-2-phosphoglycerate = (2R)-3-phosphoglycerate
- Eno, Enolase (COG0148; EC 4.2.1.11): JDY09_RS01470 (WP_274717149.1, 429 aa)
  (2R)-2-phosphoglycerate = phosphoenolpyruvate + H2O
- PykF, Pyruvate kinase (COG0469; EC 2.7.1.40): JDY09_RS08135 (WP_274716435.1, 469 aa)
  pyruvate + ATP = phosphoenolpyruvate + ADP + H(+)
Not found in this genome: Glk (COG0837), Hxk (COG5026), OxdD (COG2140), Pfk2 (COG4809), Fba (COG0191), Fba1 (COG3588), FbaB (COG1830), GpmA (COG0588), ApgM (COG3635)

Pathway or system: Glycolysis.
